One subsystem of EMBL GEMs Sulfurihydrogenibium subterraneum DSM 15120, a genome-scale metabolic model of Sulfurihydrogenibium subterraneum DSM 15120: 23 reactions and 23 genes.
The model file names no subsystems; reactions are grouped by the subsystem or pathway that their identifiers have in BiGG, VMH, KEGG or MetaCyc, so a group may be only a fragment of its pathway.

1. Adenylosuccinate synthase, EC 6.3.4.4
   L-Aspartate + GTP + IMP => N6-(1,2-Dicarboxyethyl)-AMP + GDP + 2 H+ + Phosphate  (cytosol)
   Genes: WP_028950248.1

2. Adenylsuccinate lyase, EC 4.3.2.2
   N6-(1,2-Dicarboxyethyl)-AMP <=> AMP + Fumarate  (cytosol)
   Genes: WP_028950401.1

3. Adenylosuccinate lyase, EC 4.3.2.2
   (S)-2-[5-Amino-1-(5-phospho-D-ribosyl)imidazole-4-carboxamido]succinate <=> 5-Amino-1-(5-Phospho-D-ribosyl)imidazole-4-carboxamide + Fumarate  (cytosol)
   Genes: WP_028950401.1

4. Phosphoribosylaminoimidazolecarboxamide formyltransferase, EC 2.1.2.3
   10-Formyltetrahydrofolate + 5-Amino-1-(5-Phospho-D-ribosyl)imidazole-4-carboxamide <=> 5-Formamido-1-(5-phospho-D-ribosyl)imidazole-4-carboxamide + 5,6,7,8-Tetrahydrofolate  (cytosol)
   Genes: WP_028950238.1

5. IMP cyclohydrolase, EC 3.5.4.10
   H2O + IMP <=> 5-Formamido-1-(5-phospho-D-ribosyl)imidazole-4-carboxamide  (cytosol)
   Genes: WP_028950238.1

6. Phosphoribosylglycinamide formyltransferase, EC 2.1.2.2
   10-Formyltetrahydrofolate + N1-(5-Phospho-D-ribosyl)glycinamide <=> N2-Formyl-N1-(5-phospho-D-ribosyl)glycinamide + H+ + 5,6,7,8-Tetrahydrofolate  (cytosol)
   Genes: WP_028949780.1

7. Phosphoribosylformylglycinamidine synthase, EC 6.3.5.3
   ATP + N2-Formyl-N1-(5-phospho-D-ribosyl)glycinamide + L-Glutamine + H2O => ADP + 2-(Formamido)-N1-(5-phospho-D-ribosyl)acetamidine + L-Glutamate + H+ + Phosphate  (cytosol)
   Genes: WP_028950157.1 or WP_028950736.1

8. Phosphoribosylaminoimidazole synthase, EC 6.3.3.1
   ATP + 2-(Formamido)-N1-(5-phospho-D-ribosyl)acetamidine => ADP + 5-amino-1-(5-phospho-D-ribosyl)imidazole + 2 H+ + Phosphate  (cytosol)
   Genes: WP_028949779.1

9. Aspartate carbamoyltransferase, EC 2.1.3.2
   L-Aspartate + Carbamoyl phosphate => N-Carbamoyl-L-aspartate + H+ + Phosphate  (cytosol)
   Genes: WP_028949891.1

10. Dihydroorotase, EC 3.5.2.3
   (S)-Dihydroorotate + H2O <=> N-Carbamoyl-L-aspartate + H+  (cytosol)
   Genes: WP_028950810.1

11. CTP synthase (glutamine), EC 6.3.4.2
   ATP + L-Glutamine + H2O + UTP => ADP + CTP + L-Glutamate + 2 H+ + Phosphate  (cytosol)
   Genes: WP_028950424.1

12. Dihydroorotic acid (menaquinone-8)
   (S)-Dihydroorotate + Menaquinone 8 => Menaquinol 8 + Orotate  (cytosol)
   Genes: WP_028949992.1 and WP_028951278.1

13. Orotate phosphoribosyltransferase, EC 2.4.2.10
   Orotidine 5'-phosphate + Diphosphate <=> Orotate + 5-Phospho-alpha-D-ribose 1-diphosphate  (cytosol)
   Genes: WP_028949887.1

14. Glutamine phosphoribosyldiphosphate amidotransferase, EC 2.4.2.14
   L-Glutamine + H2O + 5-Phospho-alpha-D-ribose 1-diphosphate => L-Glutamate + Diphosphate + 5-Phospho-beta-D-ribosylamine  (cytosol)
   Genes: WP_028950832.1

15. Phosphoribosylglycinamide synthase, EC 6.3.4.13
   ATP + Glycine + 5-Phospho-beta-D-ribosylamine <=> ADP + N1-(5-Phospho-D-ribosyl)glycinamide + H+ + Phosphate  (cytosol)
   Genes: WP_028950911.1

16. GAR transformylase-T, EC 2.1.2.-
   ATP + Formate + N1-(5-Phospho-D-ribosyl)glycinamide => ADP + N2-Formyl-N1-(5-phospho-D-ribosyl)glycinamide + H+ + Phosphate  (cytosol)
   Genes: WP_028950484.1

17. Dihydoorotic acid dehydrogenase  irreversible, EC 1.3.99.11
   (S)-Dihydroorotate + O2 => Hydrogen peroxide + Orotate  (cytosol)
   Genes: WP_028949992.1 and WP_028951278.1

18. IMP dehydrogenase, EC 1.1.1.205
   H2O + IMP + NAD+ => H+ + NADH + Xanthosine 5'-phosphate  (cytosol)
   Genes: WP_028950184.1 or WP_028951245.1

19. GMP synthase, EC 6.3.5.2
   ATP + Ammonium + Xanthosine 5'-phosphate => AMP + GMP + 2 H+ + Diphosphate  (cytosol)
   Genes: WP_028950881.1 or WP_028951110.1

20. Guanylate kinase  GMPdATP, EC 2.7.4.8
   DATP + GMP <=> DADP + GDP  (cytosol)
   Genes: WP_028950863.1

21. GMP synthase, EC 6.3.5.2
   ATP + L-Glutamine + H2O + Xanthosine 5'-phosphate => AMP + L-Glutamate + GMP + 2 H+ + Diphosphate  (cytosol)
   Genes: WP_028950881.1 or WP_028951110.1

22. Orotidine-5'-phosphate decarboxylase, EC 4.1.1.23
   H+ + Orotidine 5'-phosphate => CO2 + UMP  (cytosol)
   Genes: WP_028950230.1

23. Phosphoribosylaminoimidazolesuccinocarboxamide synthase, EC 6.3.2.6
   5-amino-1-(5-phospho-D-ribosyl)imidazole-4-carboxylate + L-Aspartate + ATP => (S)-2-[5-Amino-1-(5-phospho-D-ribosyl)imidazole-4-carboxamido]succinate + ADP + H+ + Phosphate  (cytosol)
   Genes: WP_028951141.1

Genes: WP_028950401.1, WP_028950248.1, WP_028950238.1, WP_028949891.1, WP_028950424.1, WP_028949992.1, WP_028951278.1, WP_028950810.1, WP_028949780.1, WP_028950484.1, WP_028950863.1, WP_028950832.1, WP_028950881.1, WP_028951110.1, WP_028950184.1, WP_028951245.1, WP_028950230.1, WP_028949887.1, WP_028950911.1, WP_028949779.1, WP_028951141.1, WP_028950157.1, WP_028950736.1

Subsystem: Purine and Pyrimidine Biosynthesis